Organism: Aliiroseovarius crassostreae S044, genome GCF_025137635.1 (Alphaproteobacteria); 1 of 1 orthologous groups of one pathway present.

- Eda, 2-keto-3-deoxy-6-phosphogluconate aldolase (COG0800; EC 4.1.2.14): K3J57_RS07165 (WP_259797670.1, 213 aa)
  2-dehydro-3-deoxy-6-phospho-D-gluconate = D-glyceraldehyde 3-phosphate + pyruvate

Pathway or system: Entner-Doudoroff pathway.
